A KEGG organism pathway
Organism: Lactobacillus paragasseri (Prokaryotes > Bacteria > Bacilli > Lactobacillus)
Genes are placed on KEGG's reference pathway by orthology. The organism may not use every step.

Genes
* mutS (LpgJCM5343_04090): DNA mismatch repair protein MutS [K03555]
* mutS (LpgJCM5343_04230): DNA mismatch repair protein MutS [K07456]
* mutS (LpgJCM5343_18120): DNA mismatch repair protein MutS [K07456]
* mutL (LpgJCM5343_04100): DNA mismatch repair protein MutL [K03572]
* helD (LpgJCM5343_16120): ATP-dependent DNA helicase [K03657; EC 5.6.2.4]
* pcrA (LpgJCM5343_15010): ATP-dependent DNA helicase PcrA [K03657; EC 5.6.2.4]
* xseA (LpgJCM5343_07050): exodeoxyribonuclease VII large subunit [K03601; EC 3.1.11.6]
* xseB (LpgJCM5343_07060): exodeoxyribonuclease VII small subunit [K03602; EC 3.1.11.6]
* recJ (LpgJCM5343_07800): single-stranded-DNA-specific exonuclease RecJ [K07462; EC 3.1.-.-]
* ssb (LpgJCM5343_00080): single-stranded DNA-binding protein [K03111]
* dnaE (LpgJCM5343_10900): DNA polymerase III subunit alpha [K02337; EC 2.7.7.7]
* polC (LpgJCM5343_07630): DNA polymerase III alpha subunit [K03763; EC 2.7.7.7]
* dnaN (LpgJCM5343_00020): DNA polymerase III subunit beta [K02338; EC 2.7.7.7]
* dnaX (LpgJCM5343_03680): DNA polymerase III subunit gamma/tau [K02343; EC 2.7.7.7]
* holA (LpgJCM5343_11740): DNA polymerase III subunit delta [K02340; EC 2.7.7.7]
* holB (LpgJCM5343_03740): DNA polymerase III subunit delta' [K02341; EC 2.7.7.7]
* LpgJCM5343_15720: 3'-5' exonuclease [K02342; EC 2.7.7.7]
* dnaQ (LpgJCM5343_12930): DNA polymerase III subunit epsilon [K02342; EC 2.7.7.7]
* lig (LpgJCM5343_15000): DNA ligase [K01972; EC 6.5.1.2]

Name of this pathway: Mismatch repair - Lactobacillus paragasseri
KEGG pathway lpw03430
Class: Genetic Information Processing > Replication and repair

DNA mismatch repair (MMR) is a highly conserved biological pathway that plays a key role in maintaining genomic stability. MMR corrects DNA mismatches generated during DNA replication, thereby preventing mutations from becoming permanent in dividing cells. MMR also suppresses homologous recombination and was recently shown to play a role in DNA damage signaling. Defects in MMR are associated with genome-wide instability, predisposition to certain types of cancer including HNPCC, resistance to certain chemotherapeutic agents, and abnormalities in meiosis and sterility in mammalian systems. The Escherichia coli MMR pathway has been extensively studied and is well characterized. In E. coli, the mismatch-activated MutS-MutL-ATP complex licenses MutH to incise the nearest unmethylated GATC sequence. UvrD and an exonuclease generate a gap. This gap is filled by pol III and DNA ligase. The GATC sites are then methylated by Dam. Several human MMR proteins have been identified based on their homology to E. coli MMR proteins. These include human homologs of MutS and MutL. Although E. coli MutS and MutL proteins are homodimers, human MutS and MutL homologs are heterodimers. The role of hemimethylated dGATC sites as a signal for strand discrimination is not conserved from E. coli to human. Human MMR is presumed to be nick-directed in vivo, and is thought to discriminate daughter and template strands using a strand-specific nick.
